Naphthalene degradation - Salinivibrio sp. YCSC6
KEGG pathway saly00626
Organism: Salinivibrio sp. YCSC6 (Prokaryotes > Bacteria > other Gammaproteobacteria > Salinivibrio)
Derived from the reference map by orthology, which does not show that the pathway is active here.
Class: Metabolism > Xenobiotics biodegradation and metabolism

Reactions:
- 1-Hydroxymethylnaphthalene => 1-Naphthaldehyde. 1-Hydroxymethylnaphthalene + NAD+ <=> 1-Naphthaldehyde + NADH + H+ (R06917, EC 1.1.1.1). Catalysed by S-(hydroxymethyl)glutathione dehydrogenase / alcohol dehydrogenase: E8E00_14970; acetaldehyde dehydrogenase / alcohol dehydrogenase: adhE (E8E00_03990); alcohol dehydrogenase: yiaY (E8E00_15405).
- (2-Naphthyl)methanol => 2-Naphthaldehyde. (2-Naphthyl)methanol + NAD+ <=> 2-Naphthaldehyde + NADH + H+ (R06927, EC 1.1.1.1). Catalysed by S-(hydroxymethyl)glutathione dehydrogenase / alcohol dehydrogenase: E8E00_14970; acetaldehyde dehydrogenase / alcohol dehydrogenase: adhE; alcohol dehydrogenase: yiaY.
